One subsystem of EMBL GEMs Idiomarina woesei DSM 27808, a genome-scale metabolic model of Idiomarina woesei DSM 27808: 7 reactions and 9 genes.
The model file names no subsystems; reactions are grouped by the subsystem or pathway that their identifiers have in BiGG, VMH, KEGG or MetaCyc, so a group may be only a fragment of its pathway.

1. Glutaminase, EC 6.3.5.5
   L-Glutamine + H2O => L-Glutamate + Ammonium  (periplasm)
   Genes: WP_055437978.1

2. Glutamine synthetase, EC 6.3.1.2
   ATP + L-Glutamate + Ammonium => ADP + L-Glutamine + H+ + Phosphate  (cytosol)
   Genes: WP_072243409.1

3. Glutaminase, EC 6.3.5.5
   L-Glutamine + H2O => L-Glutamate + Ammonium  (cytosol)
   Genes: WP_055438645.1 or WP_055439365.1

4. Glutamate Decarboxylase, EC 4.1.1.15
   L-Glutamate + H+ => 4-Aminobutanoate + CO2  (cytosol)
   Genes: WP_055439856.1

5. Glutamate dehydrogenase  NAD, EC 1.4.1.4
   L-Glutamate + H2O + NAD+ => 2-Oxoglutarate + H+ + NADH + Ammonium  (cytosol)
   Genes: WP_055437930.1

6. Glutamate dehydrogenase (NADP), EC 1.4.1.4
   L-Glutamate + H2O + NADP+ <=> 2-Oxoglutarate + H+ + NADPH + Ammonium  (cytosol)
   Genes: WP_055438908.1

7. Glutamate synthase (NADPH), EC 1.4.1.13
   2-Oxoglutarate + L-Glutamine + H+ + NADPH => 2 L-Glutamate + NADP+  (cytosol)
   Genes: WP_055438396.1 and WP_055438397.1

Subsystem: Glutamate metabolism